A KEGG organism pathway
Organism: Embiotoca jacksoni (black perch) (Eukaryotes > Animals > Fishes > other Teleostei)
Projected from a reference pathway through KEGG orthologs, so not all of it need apply to this organism.

Reaction sequence 1:
1) Tetrahydrofolate <=> 5,10-Methylenetetrahydrofolate. 5,10-Methylenetetrahydrofolate + Glycine + H2O <=> Tetrahydrofolate + L-Serine (R00945, EC 2.1.2.1). Catalysed by glycine hydroxymethyltransferase: 138193268, shmt2 (138196805), shmt1 (138198266), 138198270.
2) 5,10-Methylenetetrahydrofolate <=> 5,10-Methenyltetrahydrofolate. 5,10-Methylenetetrahydrofolate + NADP+ <=> 5,10-Methenyltetrahydrofolate + NADPH (R01220, EC 1.5.1.5). Catalysed by methylenetetrahydrofolate dehydrogenase (NADP+) / methenyltetrahydrofolate cyclohydrolase / formyltetrahydrofolate synthetase: 138199776. Alternatively: 5,10-Methylenetetrahydrofolate + NAD+ <=> 5,10-Methenyltetrahydrofolate + NADH (R01218, EC 1.5.1.15). Catalysed by methylenetetrahydrofolate dehydrogenase(NAD+) / 5,10-methenyltetrahydrofolate cyclohydrolase: mthfd2l (138191737), mthfd2 (138191879).
3) 5,10-Methenyltetrahydrofolate <=> 10-Formyltetrahydrofolate. 5,10-Methenyltetrahydrofolate + H2O <=> 10-Formyltetrahydrofolate + H+ (R01655, EC 3.5.4.9). Catalysed by methylenetetrahydrofolate dehydrogenase (NADP+) / methenyltetrahydrofolate cyclohydrolase / formyltetrahydrofolate synthetase: 138199776; methylenetetrahydrofolate dehydrogenase(NAD+) / 5,10-methenyltetrahydrofolate cyclohydrolase: mthfd2l, mthfd2.
4) 10-Formyltetrahydrofolate <=> Tetrahydrofolate. Tetrahydrofolate + Formate + ATP <=> ADP + Orthophosphate + 10-Formyltetrahydrofolate (R00943, EC 6.3.4.3). Catalysed by methylenetetrahydrofolate dehydrogenase (NADP+) / methenyltetrahydrofolate cyclohydrolase / formyltetrahydrofolate synthetase: 138199776; monofunctional C1-tetrahydrofolate synthase, mitochondrial: mthfd1l (138203390).

Reaction sequence 2:
1) L-Methionine => S-Adenosyl-L-methionine. Orthophosphate + Diphosphate + S-Adenosyl-L-methionine <=> ATP + L-Methionine + H2O (R00177, EC 2.5.1.6). Catalysed by S-adenosylmethionine synthetase: mat1a (138195335), mat2b (138195669), 138204655, mat2aa (138207217), mat2al (138207879), mat2ab (138215942).
2) S-Adenosyl-L-methionine => S-Adenosyl-L-homocysteine. S-Adenosyl-L-methionine + DNA cytosine <=> S-Adenosyl-L-homocysteine + 5-Methylcytosine in DNA (R04858, EC 2.1.1.37). Catalysed by DNA (cytosine-5)-methyltransferase 1: dnmt1 (138197856); DNA (cytosine-5)-methyltransferase 3: dnmt3ab (138200213), 138205693.
3) S-Adenosyl-L-homocysteine => L-Homocysteine. S-Adenosyl-L-homocysteine + H2O <=> Adenosine + L-Homocysteine (R00192, EC 3.13.2.1). Catalysed by adenosylhomocysteinase: ahcyl1 (138192724), 138200718, ahcyl2b (138202649), 138206036, ahcy (138210487).
4) L-Serine + L-Homocysteine => L-Cystathionine. L-Serine + L-Homocysteine <=> L-Cystathionine + H2O (R01290, EC 4.2.1.22). Catalysed by cystathionine beta-synthase: 138207048.

Reaction sequence 3:
1) Choline => Betaine aldehyde. Choline + Acceptor <=> Betaine aldehyde + Reduced acceptor (R01025, EC 1.1.99.1). Catalysed by choline dehydrogenase: chdh (138193021).
2) Betaine aldehyde => Betaine. Betaine aldehyde + NAD+ + H2O <=> Betaine + NADH + 2 H+ (R02565, EC 1.2.1.8). Catalysed by aldehyde dehydrogenase family 7 member A1: aldh7a1 (138198564). Alternatively: Betaine aldehyde + NADP+ + H2O <=> Betaine + NADPH + 2 H+ (R02566, EC 1.2.1.8). Catalysed by aldehyde dehydrogenase family 7 member A1: aldh7a1.

Reaction sequence 4:
1) Betaine => N,N-Dimethylglycine. Betaine + L-Homocysteine <=> N,N-Dimethylglycine + L-Methionine (R02821, EC 2.1.1.5). Catalysed by betaine-homocysteine S-methyltransferase: 138191795, 138191980, bhmt (138207512), 138215909.
2) N,N-Dimethylglycine => Sarcosine. N,N-Dimethylglycine + Tetrahydrofolate + Electron-transferring flavoprotein <=> Sarcosine + 5,10-Methylenetetrahydrofolate + Reduced electron-transferring flavoprotein (R01565, EC 1.5.8.4). Catalysed by dimethylglycine dehydrogenase: dmgdh (138207519).
3) Sarcosine => Glycine. Sarcosine + Tetrahydrofolate + Electron-transferring flavoprotein <=> Glycine + 5,10-Methylenetetrahydrofolate + Reduced electron-transferring flavoprotein (R00611, EC 1.5.8.3). Catalysed by sarcosine dehydrogenase: sardh (138206701).

Further reactions:
- L-Cystathionine => L-Cysteine. L-Cystathionine + H2O <=> L-Cysteine + Ammonia + 2-Oxobutanoate (R01001, EC 4.4.1.1). Catalysed by cystathionine gamma-lyase: 138200627.
- 5-Methyltetrahydrofolate <=> Tetrahydrofolate. 5-Methyltetrahydrofolate + L-Homocysteine <=> Tetrahydrofolate + L-Methionine (R00946, EC 2.1.1.13). Catalysed by 5-methyltetrahydrofolate--homocysteine methyltransferase: mtr (138209747).
- Tetrahydrofolate <=> 5,10-Methylenetetrahydrofolate. [Protein]-S8-aminomethyldihydrolipoyllysine + Tetrahydrofolate <=> Dihydrolipoylprotein + 5,10-Methylenetetrahydrofolate + Ammonia (R04125, EC 2.1.2.10). Catalysed by glycine cleavage system T protein (aminomethyltransferase): amt (138193426).
- 5,10-Methylenetetrahydrofolate => 5-Methyltetrahydrofolate. 5-Methyltetrahydrofolate + NADP+ <=> 5,10-Methylenetetrahydrofolate + NADPH + H+ (R01224, EC 1.5.1.53). Catalysed by methylenetetrahydrofolate reductase (NADPH): mthfr (138193333).
- 5,10-Methylenetetrahydrofolate <=> Dihydrofolate. dUMP + 5,10-Methylenetetrahydrofolate <=> Dihydrofolate + dTMP (R02101, EC 2.1.1.45). Catalysed by thymidylate synthase: tyms (138204367).
- Dihydrofolate <=> Tetrahydrofolate. Tetrahydrofolate + NAD+ <=> Dihydrofolate + NADH + H+ (R00936, EC 1.5.1.3). Catalysed by dihydrofolate reductase: dhfr (138195677), 138206087.
- Dihydrofolate <=> Tetrahydrofolate. Tetrahydrofolate + NADP+ <=> Dihydrofolate + NADPH + H+ (R00939, EC 1.5.1.3). Catalysed by dihydrofolate reductase: dhfr, 138206087.
- 5,10-Methenyltetrahydrofolate => Folinic acid. Folinic acid <=> 5,10-Methenyltetrahydrofolate + H2O (R02300, EC 2.1.2.10). Catalysed by glycine cleavage system T protein (aminomethyltransferase): amt.
- Folinic acid => 5,10-Methenyltetrahydrofolate. ATP + Folinic acid + H+ <=> ADP + Orthophosphate + 5,10-Methenyltetrahydrofolate (R02301, EC 6.3.3.2). Catalysed by 5-formyltetrahydrofolate cyclo-ligase: mthfs (138212514).
- 5,10-Methenyltetrahydrofolate <=> 5-Formiminotetrahydrofolate. 5-Formiminotetrahydrofolate + H+ <=> 5,10-Methenyltetrahydrofolate + Ammonia (R02302, EC 4.3.1.4). Catalysed by glutamate formiminotransferase / formiminotetrahydrofolate cyclodeaminase: ftcd (138207084).
- 5-Formiminotetrahydrofolate <=> Tetrahydrofolate. 5-Formiminotetrahydrofolate + L-Glutamate <=> Tetrahydrofolate + N-Formimino-L-glutamate (R02287, EC 2.1.2.5). Catalysed by glutamate formiminotransferase / formiminotetrahydrofolate cyclodeaminase: ftcd.
- 5,10-Methenyltetrahydrofolate => Tetrahydrofolate. 5'-Phosphoribosylglycinamide + 5,10-Methenyltetrahydrofolate + H2O <=> 5'-Phosphoribosyl-N-formylglycinamide + Tetrahydrofolate (R04326, EC 2.1.2.2). Catalysed by phosphoribosylamine--glycine ligase / phosphoribosylglycinamide formyltransferase / phosphoribosylformylglycinamidine cyclo-ligase: gart (138207188).
- Folinic acid => Tetrahydrofolate. Folinic acid + L-Glutamate <=> Tetrahydrofolate + N-Formyl-L-glutamate (R03189, EC 2.1.2.5). Catalysed by glutamate formiminotransferase / formiminotetrahydrofolate cyclodeaminase: ftcd.
- 10-Formyltetrahydrofolate => Tetrahydrofolate. 10-Formyltetrahydrofolate + NADP+ + H2O <=> Tetrahydrofolate + CO2 + NADPH + H+ (R00941, EC 1.5.1.6). Catalysed by formyltetrahydrofolate dehydrogenase: aldh1l2 (138202390), aldh1l1 (138213623).
- 10-Formyltetrahydrofolate <=> Tetrahydrofolate. 10-Formyltetrahydrofolate + 5'-Phosphoribosylglycinamide <=> Tetrahydrofolate + 5'-Phosphoribosyl-N-formylglycinamide (R04325, EC 2.1.2.2). Catalysed by phosphoribosylamine--glycine ligase / phosphoribosylglycinamide formyltransferase / phosphoribosylformylglycinamidine cyclo-ligase: gart.
- 10-Formyltetrahydrofolate <=> Tetrahydrofolate. 10-Formyltetrahydrofolate + 1-(5'-Phosphoribosyl)-5-amino-4-imidazolecarboxamide <=> Tetrahydrofolate + 1-(5'-Phosphoribosyl)-5-formamido-4-imidazolecarboxamide (R04560, EC 2.1.2.3). Catalysed by phosphoribosylaminoimidazolecarboxamide formyltransferase / IMP cyclohydrolase: atic (138213312).
- Glycine + S-Adenosyl-L-methionine => Sarcosine + S-Adenosyl-L-homocysteine. S-Adenosyl-L-methionine + Glycine <=> S-Adenosyl-L-homocysteine + Sarcosine (R00367, EC 2.1.1.20). Catalysed by glycine N-methyltransferase: gnmt (138212172).
- L-Homocysteine => L-Methionine. S-Methyl-L-methionine + L-Homocysteine <=> 2 L-Methionine (R11063, EC 2.1.1.10). Catalysed by homocysteine S-methyltransferase: 138198994.
- Folate => Tetrahydrofolate. Tetrahydrofolate + 2 NAD+ <=> Folate + 2 NADH + 2 H+ (R00937, EC 1.5.1.3). Catalysed by dihydrofolate reductase: dhfr, 138206087.
- Folate => Tetrahydrofolate. Tetrahydrofolate + 2 NADP+ <=> Folate + 2 NADPH + 2 H+ (R00940, EC 1.5.1.3). Catalysed by dihydrofolate reductase: dhfr, 138206087.
- Folate <=> Dihydrofolate. Dihydrofolate + NAD+ <=> Folate + NADH + H+ (R02235, EC 1.5.1.3). Catalysed by dihydrofolate reductase: dhfr, 138206087.
- Folate <=> Dihydrofolate. Dihydrofolate + NADP+ <=> Folate + NADPH + H+ (R02236, EC 1.5.1.3). Catalysed by dihydrofolate reductase: dhfr, 138206087.

Other genes on the map:
- gldc (138191698): (RefSeq) glycine dehydrogenase (decarboxylating), mitochondrial [K00281; EC 1.4.4.2]
- dldh (138206194): (RefSeq) dihydrolipoyl dehydrogenase, mitochondrial [K00382; EC 1.8.1.4]
- 138206703: glycine cleavage system H protein [K02437]
- gcshb (138212981): glycine cleavage system H protein [K02437]

This pathway is One carbon pool by folate - Embiotoca jacksoni (black perch).
KEGG pathway eja00670
Class: Metabolism > Metabolism of cofactors and vitamins

Modules complete in this genome:
- Methionine degradation (M00035)
- C1-unit interconversion, eukaryotes (M00141)
- Cysteine biosynthesis, homocysteine + serine => cysteine (M00338)
- Betaine biosynthesis, choline => betaine (M00555)
- Glycine cleavage system (M00621)
- Betaine metabolism, animals, betaine => glycine (M00974)
